Organism: Neolewinella litorea. Proteins placed by automatic annotation (unreviewed entries).

Member: phosphatidylglycerol--prolipoprotein diacylglyceryl transferase (EC 2.5.1.145). Genes: lgt (E4021_15070, A0A4S4NAN2), lgt (E4021_15085, A0A4S4ND12)
  L-cysteinyl-[prolipoprotein] + a 1,2-diacyl-sn-glycero-3-phospho-(1'-sn-glycerol) = an S-1,2-diacyl-sn-glyceryl-L-cysteinyl-[prolipoprotein] + sn-glycerol 1-phosphate + H(+) [RHEA:56712]

Pathway: lipoprotein biosynthesis (diacylglyceryl transfer) (protein modification) in Neolewinella litorea.
